Organism: Cicer arietinum
Source: PlantRegMap
Method: promoter scan with the factor's binding motif, no further support

Genes with the motif in their promoter (796):
LOC101488232, LOC101488290, LOC101488332, LOC101488340, LOC101488347, LOC101488401, LOC101488410, LOC101488434, LOC101488587, LOC101488592, LOC101488621, LOC101488807, LOC101488873, LOC101488881, LOC101488917, LOC101488938, LOC101489018, LOC101489025, LOC101489092, LOC101489129, LOC101489261, LOC101489272, LOC101489315, LOC101489330, LOC101489337,
LOC101489354, LOC101489366, LOC101489390, LOC101489400, LOC101489410, LOC101489471, LOC101489502, LOC101489534, LOC101489585, LOC101489606, LOC101489609, LOC101489670, LOC101489728, LOC101489730, LOC101489775, LOC101489796, LOC101489849, LOC101489870, LOC101489879, LOC101489902, LOC101489903, LOC101489914, LOC101489958, LOC101490149, LOC101490154,
LOC101490160, LOC101490203, LOC101490205, LOC101490211, LOC101490217, LOC101490218, LOC101490257, LOC101490317, LOC101490525, LOC101490551, LOC101490580, LOC101490592, LOC101490629, LOC101490631, LOC101490659, LOC101490683, LOC101490728, LOC101490775, LOC101490797, LOC101490826, LOC101490832, LOC101490836, LOC101490853, LOC101490964, LOC101491001,
LOC101491033, LOC101491060, LOC101491069, LOC101491105, LOC101491126, LOC101491146, LOC101491174, LOC101491222, LOC101491229, LOC101491260, LOC101491282, LOC101491329, LOC101491330, LOC101491456, LOC101491499, LOC101491687, LOC101491713, LOC101491911, LOC101491944, LOC101492116, LOC101492135, LOC101492164, LOC101492191, LOC101492198, LOC101492265,
LOC101492311, LOC101492325, LOC101492396, LOC101492623, LOC101492627, LOC101492736, LOC101492761, LOC101492783, LOC101492799, LOC101492847, LOC101492856, LOC101492900, LOC101492931, LOC101492944, LOC101493008, LOC101493015, LOC101493031, LOC101493166, LOC101493238, LOC101493286, LOC101493363, LOC101493406, LOC101493420, LOC101493491, LOC101493579,
LOC101493587, LOC101493636, LOC101493641, LOC101493664, LOC101493675, LOC101493697, LOC101493729, LOC101493731, LOC101493733, LOC101493810, LOC101493816, LOC101493843, LOC101493854, LOC101493872, LOC101493904, LOC101493977, LOC101494011, LOC101494018, LOC101494166, LOC101494208, LOC101494263, LOC101494282, LOC101494405, LOC101494436, LOC101494445,
LOC101494500, LOC101494567, LOC101494600, LOC101494602, LOC101494608, LOC101494671, LOC101494760, LOC101494785, LOC101494816, LOC101494933, LOC101495016, LOC101495073, LOC101495129, LOC101495154, LOC101495178, LOC101495249, LOC101495307, LOC101495356, LOC101495371, LOC101495391, LOC101495395, LOC101495426, LOC101495428, LOC101495481, LOC101495504,
LOC101495517, LOC101495530, LOC101495570, LOC101495588, LOC101495594, LOC101495595, LOC101495717, LOC101495771, LOC101496034, LOC101496062, LOC101496128, LOC101496205, LOC101496212, LOC101496217, LOC101496326, LOC101496336, LOC101496357, LOC101496406, LOC101496409, LOC101496412, LOC101496415, LOC101496519, LOC101496645, LOC101496702, LOC101496726,
LOC101496765, LOC101496775, LOC101496777, LOC101496815, LOC101496820, LOC101496842, LOC101496973, LOC101497003, LOC101497013, LOC101497014, LOC101497101, LOC101497102, LOC101497103, LOC101497134, LOC101497169, LOC101497186, LOC101497194, LOC101497195, LOC101497264, LOC101497267, LOC101497279, LOC101497286, LOC101497300, LOC101497417, LOC101497419,
LOC101497480, LOC101497607, LOC101497614, LOC101497683, LOC101497695, LOC101497723, LOC101497750, LOC101497780, LOC101497824, LOC101497859, LOC101497873, LOC101497874, LOC101497971, LOC101498021, LOC101498059, LOC101498078, LOC101498093, LOC101498115, LOC101498142, LOC101498272, LOC101498302, LOC101498318, LOC101498438, LOC101498514, LOC101498519,
LOC101498585, LOC101498598, LOC101498712, LOC101498738, LOC101498838, LOC101498892, LOC101498908, LOC101499030, LOC101499050, LOC101499106, LOC101499126, LOC101499220, LOC101499241, LOC101499253, LOC101499337, LOC101499355, LOC101499626, LOC101499692, LOC101499731, LOC101499739, LOC101499746, LOC101499762, LOC101499786, LOC101499842, LOC101499851,
LOC101499860, LOC101499912, LOC101500005, LOC101500054, LOC101500085, LOC101500112, LOC101500166, LOC101500173, LOC101500176, LOC101500200, LOC101500246, LOC101500258, LOC101500285, LOC101500293, LOC101500307, LOC101500396, LOC101500487, LOC101500521, LOC101500569, LOC101500572, LOC101500615, LOC101500628, LOC101500666, LOC101500694, LOC101500789,
LOC101500800, LOC101500832, LOC101500851, LOC101500885, LOC101500919, LOC101500927, LOC101500989, LOC101500994, LOC101501148, LOC101501189, LOC101501241, LOC101501304, LOC101501338, LOC101501423, LOC101501472, LOC101501503, LOC101501507, LOC101501524, LOC101501545, LOC101501642, LOC101501659, LOC101501749, LOC101501766, LOC101501798, LOC101501810,
LOC101501859, LOC101501868, LOC101501914, LOC101501929, LOC101502087, LOC101502094, LOC101502131, LOC101502180, LOC101502290, LOC101502303, LOC101502306, LOC101502313, LOC101502323, LOC101502379, LOC101502406, LOC101502420, LOC101502421, LOC101502422, LOC101502451, LOC101502486, LOC101502528, LOC101502630, LOC101502685, LOC101502695, LOC101502741,
LOC101502743, LOC101502787, LOC101502814, LOC101502831, LOC101502838, LOC101502861, LOC101502907, LOC101502957, LOC101502967, LOC101503096, LOC101503111, LOC101503252, LOC101503276, LOC101503295, LOC101503325, LOC101503467, LOC101503495, LOC101503522, LOC101503608, LOC101503654, LOC101503697, LOC101503704, LOC101503755, LOC101503825, LOC101503827,
LOC101503892, LOC101503940, LOC101503943, LOC101503964, LOC101504007, LOC101504041, LOC101504068, LOC101504108, LOC101504133, LOC101504139, LOC101504214, LOC101504328, LOC101504362, LOC101504382, LOC101504405, LOC101504409, LOC101504477, LOC101504494, LOC101504505, LOC101504572, LOC101504578, LOC101504679, LOC101504719, LOC101504720, LOC101504781,
LOC101504783, LOC101504820, LOC101504835, LOC101504872, LOC101504875, LOC101504886, LOC101504890, LOC101504988, LOC101505045, LOC101505118, LOC101505125, LOC101505150, LOC101505180, LOC101505206, LOC101505225, LOC101505397, LOC101505428, LOC101505434, LOC101505475, LOC101505500, LOC101505511, LOC101505523, LOC101505524, LOC101505563, LOC101505608,
LOC101505633, LOC101505640, LOC101505649, LOC101505837, LOC101505845, LOC101505853, LOC101505856, LOC101505882, LOC101505906, LOC101505976, LOC101506040, LOC101506044, LOC101506069, LOC101506116, LOC101506132, LOC101506180, LOC101506218, LOC101506281, LOC101506298, LOC101506473, LOC101506475, LOC101506488, LOC101506494, LOC101506570, LOC101506583,
LOC101506602, LOC101506617, LOC101506639, LOC101506649, LOC101506791, LOC101506832, LOC101506853, LOC101506854, LOC101506856, LOC101506876, LOC101506909, LOC101506923, LOC101506927, LOC101506931, LOC101506952, LOC101507030, LOC101507035, LOC101507062, LOC101507067, LOC101507076, LOC101507081, LOC101507181, LOC101507202, LOC101507241, LOC101507247,
LOC101507281, LOC101507310, LOC101507329, LOC101507349, LOC101507428, LOC101507444, LOC101507512, LOC101507583, LOC101507592, LOC101507642, LOC101507691, LOC101507714, LOC101507736, LOC101507802, LOC101507816, LOC101507836, LOC101507882, LOC101507930, LOC101507935, LOC101508045, LOC101508059, LOC101508115, LOC101508116, LOC101508122, LOC101508129,
LOC101508329, LOC101508372, LOC101508432, LOC101508476, LOC101508507, LOC101508533, LOC101508622, LOC101508631, LOC101508635, LOC101508670, LOC101508705, LOC101508710, LOC101508745, LOC101508764, LOC101508845, LOC101508898, LOC101508900, LOC101508901, LOC101508917, LOC101508936, LOC101508940, LOC101508952, LOC101509066, LOC101509088, LOC101509092,
LOC101509134, LOC101509316, LOC101509379, LOC101509416, LOC101509483, LOC101509493, LOC101509503, LOC101509520, LOC101509526, LOC101509565, LOC101509580, LOC101509583, LOC101509663, LOC101509675, LOC101509779, LOC101509805, LOC101509833, LOC101509841, LOC101509964, LOC101509967, LOC101510003, LOC101510021, LOC101510045, LOC101510197, LOC101510224,
LOC101510227, LOC101510268, LOC101510273, LOC101510351, LOC101510455, LOC101510480, LOC101510579, LOC101510619, LOC101510645, LOC101510647, LOC101510677, LOC101510721, LOC101510768, LOC101510782, LOC101510812, LOC101510912, LOC101510917, LOC101510957, LOC101511075, LOC101511105, LOC101511174, LOC101511192, LOC101511211, LOC101511294, LOC101511297,
LOC101511299, LOC101511309, LOC101511413, LOC101511449, LOC101511450, LOC101511473, LOC101511534, LOC101511603, LOC101511620, LOC101511655, LOC101511680, LOC101511766, LOC101511772, LOC101511792, LOC101511799, LOC101511812, LOC101511824, LOC101511826, LOC101511869, LOC101511896, LOC101512018, LOC101512040, LOC101512073, LOC101512091, LOC101512096,
LOC101512099, LOC101512237, LOC101512238, LOC101512345, LOC101512358, LOC101512361, LOC101512388, LOC101512396, LOC101512410, LOC101512428, LOC101512477, LOC101512561, LOC101512638, LOC101512677, LOC101512710, LOC101512877, LOC101512886, LOC101512900, LOC101512901, LOC101512932, LOC101512938, LOC101512960, LOC101513018, LOC101513051, LOC101513092,
LOC101513261, LOC101513284, LOC101513304, LOC101513356, LOC101513358, LOC101513361, LOC101513424, LOC101513427, LOC101513436, LOC101513457, LOC101513483, LOC101513659, LOC101513759, LOC101513813, LOC101513906, LOC101513907, LOC101513925, LOC101513966, LOC101514036, LOC101514080, LOC101514089, LOC101514139, LOC101514165, LOC101514179, LOC101514195,
LOC101514208, LOC101514215, LOC101514223, LOC101514250, LOC101514272, LOC101514275, LOC101514314, LOC101514333, LOC101514375, LOC101514434, LOC101514435, LOC101514474, LOC101514546, LOC101514616, LOC101514631, LOC101514671, LOC101514704, LOC101514815, LOC101514860, LOC101514911, LOC101514975, LOC101515036, LOC101515088, LOC101515142, LOC101515181,
LOC101515199, LOC101515337, LOC101515379, LOC101515389, LOC101515430, LOC101515438, LOC101515505, LOC101515536, LOC101515566, LOC101515608, LOC101515614, LOC101515643, LOC101515749, LOC105851056, LOC105851064, LOC105851075, LOC105851077, LOC105851097, LOC105851125, LOC105851218, LOC105851222, LOC105851244, LOC105851248, LOC105851256, LOC105851267,
LOC105851274, LOC105851275, LOC105851281, LOC105851299, LOC105851324, LOC105851338, LOC105851369, LOC105851381, LOC105851402, LOC105851406, LOC105851417, LOC105851437, LOC105851465, LOC105851552, LOC105851558, LOC105851576, LOC105851647, LOC105851662, LOC105851671, LOC105851678, LOC105851684, LOC105851738, LOC105851824, LOC105851852, LOC105851876,
LOC105851878, LOC105851902, LOC105851923, LOC105851935, LOC105851949, LOC105851992, LOC105851993, LOC105851997, LOC105851999, LOC105852012, LOC105852014, LOC105852018, LOC105852027, LOC105852034, LOC105852059, LOC105852071, LOC105852077, LOC105852085, LOC105852103, LOC105852113, LOC105852125, LOC105852137, LOC105852154, LOC105852166, LOC105852253,
LOC105852269, LOC105852309, LOC105852315, LOC105852353, LOC105852411, LOC105852413, LOC105852422, LOC105852430, LOC105852478, LOC105852488, LOC105852489, LOC105852493, LOC105852500, LOC105852580, LOC105852588, LOC105852589, LOC105852599, LOC105852612, LOC105852620, LOC105852645, LOC105852667, LOC105852705, LOC105852755, LOC105852759, LOC105852803,
LOC105852867, LOC105852907, LOC105852928, LOC105852995, LOC105853029, LOC105853069, LOC105853070, LOC105853086, LOC105853097, LOC105853127, LOC105853134, petB, psbH, psbN, TRNAC-GCA, TRNAG-CCC, TRNAG-GCC, TRNAI-AAU, TRNAP-AGG, UGT85H4, UGT85H7

Regulon: LOC101490444 targets
Product: telomere repeat-binding factor 4-like
